L-tryptophan degradation via kynurenine pathway in Pandoraea communis

Class: Amino-acid degradation. Proteins placed by automatic annotation (unreviewed entries).

Sub-pathway: L-kynurenine from L-tryptophan
Step 1 of 2: tryptophan 2,3-dioxygenase (EC 1.13.11.11). Genes: kynA (PCO31111_03266, A0A5E4WEX9)
  L-tryptophan + O2 = N-formyl-L-kynurenine [RHEA:24536]
Step 2 of 2: arylformamidase (EC 3.5.1.9). Genes: kynB (PCO31111_03268, A0A5E4WEG5)
  N-formyl-L-kynurenine + H2O = L-kynurenine + formate + H(+) [RHEA:13009]
